Organism: Davidia involucrata
Source: MapMan bin assignment (PLAZA 5.0)

Genes assigned to this bin (3):
- Dinv15791
- Dinv39244
- Dinv44973

MapMan bin: RNA biosynthesis > RNA polymerase II-dependent transcription > transcription co-activation > TFIId complex > component TAF4
Identifier: 15.3.4.2.4
Parent bin: RNA biosynthesis > RNA polymerase II-dependent transcription > transcription co-activation > TFIId complex
